Organism: Calamus simplicifolius
Source: MapMan bin assignment (PLAZA 5.0)

Genes assigned to this bin (2):
- CALSI_Maker00027136
- CALSI_Maker00049936

MapMan bin: Phytohormone action > jasmonic acid > biosynthesis > oxophytodienoate reductase (OPR3)
Identifier: 11.7.1.6
Parent bin: Phytohormone action > jasmonic acid > biosynthesis
